Organism: Thauera phenylacetica B4P. Proteins placed by automatic annotation (unreviewed entries).

Sub-pathway: N(2)-acetyl-L-ornithine from L-glutamate
Step 1 of 4: amino-acid N-acetyltransferase (EC 2.3.1.1). Genes: argA (C667_10645, N6YRY8)
  L-glutamate + acetyl-CoA = N-acetyl-L-glutamate + CoA + H(+) [RHEA:24292]
Step 1 of 4: amino-acid N-acetyltransferase (EC 2.3.1.1); glutamate N-acetyltransferase (EC 2.3.1.35). Genes: argJ (C667_10981, N6YZK7)
  L-glutamate + acetyl-CoA = N-acetyl-L-glutamate + CoA + H(+) [RHEA:24292]
  N(2)-acetyl-L-ornithine + L-glutamate = N-acetyl-L-glutamate + L-ornithine [RHEA:15349]
Step 2 of 4: acetylglutamate kinase (EC 2.7.2.8). Genes: argB (C667_15489, N6ZNM7)
  N-acetyl-L-glutamate + ATP = N-acetyl-L-glutamyl 5-phosphate + ADP [RHEA:14629]
Step 3 of 4: N-acetyl-gamma-glutamyl-phosphate reductase (EC 1.2.1.38). Genes: argC (C667_12908, N6ZWY8)
  N-acetyl-L-glutamate 5-semialdehyde + phosphate + NADP(+) = N-acetyl-L-glutamyl 5-phosphate + NADPH + H(+) [RHEA:21588]
Step 4 of 4: acetylornithine transaminase (EC 2.6.1.11). Genes: argD (C667_02683, N6Z444)
  N(2)-acetyl-L-ornithine + 2-oxoglutarate = N-acetyl-L-glutamate 5-semialdehyde + L-glutamate [RHEA:18049]

Sub-pathway: carbamoyl phosphate from bicarbonate
Step 1 of 1: carbamoyl-phosphate synthase (glutamine-hydrolyzing) (EC 6.3.5.5). Genes: carA (C667_19445, N6ZM38)
  hydrogencarbonate + L-glutamine + 2 ATP + H2O = carbamoyl phosphate + L-glutamate + 2 ADP + phosphate + 2 H(+) [RHEA:18633]
  L-glutamine + H2O = L-glutamate + NH4(+) [RHEA:15889]
Step 1 of 1: carbamoyl-phosphate synthase (glutamine-hydrolyzing) (EC 6.3.5.5); carbamoyl-phosphate synthase (ammonia) (EC 6.3.4.16). Genes: carB (C667_19440, N6ZLC3)
  hydrogencarbonate + L-glutamine + 2 ATP + H2O = carbamoyl phosphate + L-glutamate + 2 ADP + phosphate + 2 H(+) [RHEA:18633]
  hydrogencarbonate + NH4(+) + 2 ATP = carbamoyl phosphate + 2 ADP + phosphate + 2 H(+) [RHEA:18029]

Sub-pathway: L-arginine from L-ornithine and carbamoyl phosphate
Step 1 of 3: ornithine carbamoyltransferase (EC 2.1.3.3). Genes: C667_02678 (N7A305)
  carbamoyl phosphate + L-ornithine = L-citrulline + phosphate + H(+) [RHEA:19513]
Step 2 of 3: argininosuccinate synthase (EC 6.3.4.5). Genes: argG (C667_02673, N6ZWC9)
  L-citrulline + L-aspartate + ATP = 2-(N(omega)-L-arginino)succinate + AMP + diphosphate + H(+) [RHEA:10932]
Step 3 of 3: argininosuccinate lyase (EC 4.3.2.1). Genes: C667_23114 (N6Y916)
  2-(N(omega)-L-arginino)succinate = fumarate + L-arginine [RHEA:24020]

Pathway: L-arginine biosynthesis (amino-acid biosynthesis) in Thauera phenylacetica B4P.
